Isoleucine, leucine, valine biosynthesis in Acidithiobacillus ferrooxidans ATCC 23270

Genome GCF_000021485.1 (Other_Proteobacteria); 10 of 11 orthologous groups present.

- IlvA, Threonine deaminase (COG1171; EC 4.3.1.19): AFE_RS03420 (WP_012536309.1, 506 aa)
  L-threonine = 2-oxobutanoate + NH4(+)
- IlvB, Acetolactate synthase large subunit (COG0028; EC 2.2.1.6): AFE_RS03530 (WP_012536327.1, 581 aa), AFE_RS12755 (WP_012607525.1, 535 aa)
  2 pyruvate + H(+) = (2S)-2-acetolactate + CO2
- IlvH, Acetolactate synthase small subunit (COG0440; EC 2.2.1.6): AFE_RS03535 (WP_012606634.1, 161 aa)
  2 pyruvate + H(+) = (2S)-2-acetolactate + CO2
- IlvC, Ketol-acid reductoisomerase (COG0059; EC 1.1.1.86): AFE_RS03540 (WP_012536329.1, 338 aa)
  (1) (2R)-2,3-dihydroxy-3-methylbutanoate + NADP(+) = (2S)-2-acetolactate + NADPH + H(+). (2) (2R,3R)-2,3-dihydroxy-3-methylpentanoate + NADP(+) = (S)-2-ethyl-2-hydroxy-3-oxobutanoate + NADPH + H(+)
- IlvD, Dihydroxyacid dehydratase (COG0129; EC 4.2.1.9): AFE_RS03125 (WP_009560820.1, 558 aa), AFE_RS07765 (WP_235826738.1, 558 aa)
  (2R)-2,3-dihydroxy-3-methylbutanoate = 3-methyl-2-oxobutanoate + H2O
- LeuA, Isopropylmalate synthase (COG0119; EC 2.3.3.13): AFE_RS07040 (WP_012536567.1, 386 aa), AFE_RS09205 (WP_012536890.1, 567 aa), AFE_RS11900 (WP_009560940.1, 513 aa)
  3-methyl-2-oxobutanoate + acetyl-CoA + H2O = (2S)-2-isopropylmalate + CoA + H(+)
- LeuC, 3-isopropylmalate dehydratase large subunit (COG0065; EC 4.2.1.33): AFE_RS02935 (WP_012536243.1, 470 aa)
  (2R,3S)-3-isopropylmalate = (2S)-2-isopropylmalate
- LeuD, 3-isopropylmalate dehydratase small subunit (COG0066; EC 4.2.1.33): AFE_RS02940 (WP_009562654.1, 207 aa)
  (2R,3S)-3-isopropylmalate = (2S)-2-isopropylmalate
- IlvE, Branched-chain amino acid aminotransferase (COG0115; EC 2.6.1.42): AFE_RS02570 (WP_009567465.1, 307 aa), AFE_RS08845 (WP_012536835.1, 277 aa)
  L-leucine + 2-oxoglutarate = 4-methyl-2-oxopentanoate + L-glutamate
- AspB, Alanine aminotransferase (COG0436; EC 2.6.1.2): AFE_RS02230 (WP_012536158.1, 393 aa), AFE_RS08450 (WP_012607243.1, 406 aa), AFE_RS09345 (WP_012536913.1, 393 aa)
  L-alanine + 2-oxoglutarate = pyruvate + L-glutamate
Not found in this genome: TyrB (COG1448)
